Folate biosynthesis - Brevundimonas mediterranea
KEGG pathway bmed00790
Organism: Brevundimonas mediterranea (Prokaryotes > Bacteria > Alphaproteobacteria > Brevundimonas)
Projected from a reference pathway through KEGG orthologs, so not all of it need apply to this organism.
Class: Metabolism > Metabolism of cofactors and vitamins

Tetrahydrofolate biosynthesis, GTP => THF (module M00126, complete in this genome)
(1) GTP => Formamidopyrimidine nucleoside triphosphate. GTP + H2O <=> Formamidopyrimidine nucleoside triphosphate (R00428, EC 3.5.4.16). Catalysed by GTP cyclohydrolase IA: folE (GYM46_10235), folE (GYM46_12990).
(2) Formamidopyrimidine nucleoside triphosphate => 2,5-Diaminopyrimidine nucleoside triphosphate. Formamidopyrimidine nucleoside triphosphate + H2O <=> 2,5-Diaminopyrimidine nucleoside triphosphate + Formate (R05046, EC 3.5.4.16). Catalysed by GTP cyclohydrolase IA: folE.
(3) 2,5-Diaminopyrimidine nucleoside triphosphate <=> 2,5-Diamino-6-(5'-triphosphoryl-3',4'-trihydroxy-2'-oxopentyl)-amino-4-oxopyrimidine (R05048, EC 3.5.4.16). Catalysed by GTP cyclohydrolase IA: folE.
(4) 2,5-Diamino-6-(5'-triphosphoryl-3',4'-trihydroxy-2'-oxopentyl)-amino-4-oxopyrimidine => 7,8-Dihydroneopterin 3'-triphosphate. 7,8-Dihydroneopterin 3'-triphosphate + H2O <=> 2,5-Diamino-6-(5'-triphosphoryl-3',4'-trihydroxy-2'-oxopentyl)-amino-4-oxopyrimidine (R04639, EC 3.5.4.16). Catalysed by GTP cyclohydrolase IA: folE.
(5) 7,8-Dihydroneopterin 3'-triphosphate => Dihydroneopterin phosphate. Reaction R04638. No gene is listed for this step.
(6) Dihydroneopterin phosphate => 7,8-Dihydroneopterin. Reaction R04621. No gene is listed for this step.
- Alternative to steps 5-6: 7,8-Dihydroneopterin 3'-triphosphate => 7,8-Dihydroneopterin. 7,8-Dihydroneopterin 3'-triphosphate + 3 H2O <=> 7,8-Dihydroneopterin + 3 Orthophosphate (R04620, EC 3.1.3.1). Catalysed by alkaline phosphatase: GYM46_06955; alkaline phosphatase D: GYM46_00600, GYM46_03575, GYM46_09235, GYM46_11955.
(7) 7,8-Dihydroneopterin => 6-(Hydroxymethyl)-7,8-dihydropterin. 7,8-Dihydroneopterin <=> Glycolaldehyde + 6-(Hydroxymethyl)-7,8-dihydropterin (R03504, EC 4.1.2.25). Catalysed by 7,8-dihydroneopterin aldolase/epimerase/oxygenase: folB (GYM46_03685).
(8) 6-(Hydroxymethyl)-7,8-dihydropterin => 6-Hydroxymethyl-7,8-dihydropterin diphosphate. ATP + 6-(Hydroxymethyl)-7,8-dihydropterin <=> AMP + 6-Hydroxymethyl-7,8-dihydropterin diphosphate (R03503, EC 2.7.6.3). Catalysed by 2-amino-4-hydroxy-6-hydroxymethyldihydropteridine diphosphokinase: folK (GYM46_15115).
(9) From the product of step 7: 6-(Hydroxymethyl)-7,8-dihydropterin => Dihydropteroate. 6-(Hydroxymethyl)-7,8-dihydropterin + 4-Aminobenzoate <=> Dihydropteroate + H2O (R03066, EC 2.5.1.15). Catalysed by dihydropteroate synthase: folP (GYM46_05205).
(10) From the product of step 8: 6-Hydroxymethyl-7,8-dihydropterin diphosphate => Dihydropteroate. 6-Hydroxymethyl-7,8-dihydropterin diphosphate + 4-Aminobenzoate <=> Diphosphate + Dihydropteroate (R03067, EC 2.5.1.15). Catalysed by dihydropteroate synthase: folP.
(11) Dihydropteroate => Dihydrofolate. ATP + Dihydropteroate + L-Glutamate <=> ADP + Orthophosphate + Dihydrofolate (R02237, EC 6.3.2.12, 6.3.2.17). Catalysed by dihydrofolate synthase / folylpolyglutamate synthase: GYM46_05835.
(12) Dihydrofolate <=> Tetrahydrofolate. Tetrahydrofolate + NAD+ <=> Dihydrofolate + NADH + H+ (R00936, EC 1.5.1.3). Catalysed by dihydrofolate reductase: GYM46_16210. Alternatively: Tetrahydrofolate + NADP+ <=> Dihydrofolate + NADPH + H+ (R00939, EC 1.5.1.3). Catalysed by dihydrofolate reductase: GYM46_16210.

PreQ1 biosynthesis, GTP => 7-Aminomethyl-7-deazaguanine (module M00988, complete in this genome)
(1) GTP => Formamidopyrimidine nucleoside triphosphate. Reaction R00428 (folE), as in step 1 of module M00126.
(2) Formamidopyrimidine nucleoside triphosphate => 2,5-Diaminopyrimidine nucleoside triphosphate. Reaction R05046 (folE), as in step 2 of module M00126.
(3) 2,5-Diaminopyrimidine nucleoside triphosphate => 2,5-Diamino-6-(5'-triphosphoryl-3',4'-trihydroxy-2'-oxopentyl)-amino-4-oxopyrimidine. Reaction R05048 (folE), as in step 3 of module M00126.
(4) 2,5-Diamino-6-(5'-triphosphoryl-3',4'-trihydroxy-2'-oxopentyl)-amino-4-oxopyrimidine => 7,8-Dihydroneopterin 3'-triphosphate. Reaction R04639 (folE), as in step 4 of module M00126.
(5) 7,8-Dihydroneopterin 3'-triphosphate => 6-Carboxy-5,6,7,8-tetrahydropterin. 7,8-Dihydroneopterin 3'-triphosphate + H2O <=> 6-Carboxy-5,6,7,8-tetrahydropterin + Acetaldehyde + Triphosphate (R09959, EC 4.1.2.50). Catalysed by 6-pyruvoyltetrahydropterin/6-carboxytetrahydropterin synthase: GYM46_02540, GYM46_14225.
(6) 6-Carboxy-5,6,7,8-tetrahydropterin => 7-Carboxy-7-carbaguanine. 6-Carboxy-5,6,7,8-tetrahydropterin <=> 7-Carboxy-7-carbaguanine + Ammonia (R10002, EC 4.3.99.3). Catalysed by 7-carboxy-7-deazaguanine synthase: queE (GYM46_02545).
(7) 7-Carboxy-7-carbaguanine => 7-Cyano-7-carbaguanine. 2 ATP + Ammonia + 7-Carboxy-7-carbaguanine <=> 2 AMP + 2 Diphosphate + 7-Cyano-7-carbaguanine (R09978, EC 6.3.4.20). Catalysed by 7-cyano-7-deazaguanine synthase: queC (GYM46_02550).
(8) 7-Cyano-7-carbaguanine => 7-Aminomethyl-7-carbaguanine. 7-Aminomethyl-7-carbaguanine + 2 NADP+ <=> 7-Cyano-7-carbaguanine + 2 NADPH + 2 H+ (R07605, EC 1.7.1.13). Catalysed by 7-cyano-7-deazaguanine reductase: queF (GYM46_01370).

Molybdenum cofactor biosynthesis, GTP => molybdenum cofactor (module M00880, complete in this genome)
(1) GTP => (8S)-3',8-Cyclo-7,8-dihydroguanosine 5'-triphosphate. GTP + S-Adenosyl-L-methionine + Reduced acceptor <=> (8S)-3',8-Cyclo-7,8-dihydroguanosine 5'-triphosphate + 5'-Deoxyadenosine + L-Methionine + Acceptor (R09394, EC 4.1.99.22). Catalysed by GTP 3',8-cyclase: moaA (GYM46_14385).
(2) (8S)-3',8-Cyclo-7,8-dihydroguanosine 5'-triphosphate => Precursor Z. (8S)-3',8-Cyclo-7,8-dihydroguanosine 5'-triphosphate + H2O <=> Precursor Z + Diphosphate (R11372, EC 4.6.1.17). Catalysed by cyclic pyranopterin monophosphate synthase: moaC (GYM46_14425).
(3) Precursor Z => Molybdopterin. Precursor Z + 2 Thiocarboxy-[sulfur-carrier protein] <=> Molybdopterin + 2 Sulfur-carrier protein (R09395, EC 2.8.1.12). Catalysed by molybdopterin synthase catalytic subunit: GYM46_14435.
(4) Molybdopterin => Adenylated molybdopterin. ATP + Molybdopterin <=> Diphosphate + Adenylated molybdopterin (R09726, EC 2.7.7.75). Catalysed by molybdopterin adenylyltransferase: moaB (GYM46_14430).
(5) Adenylated molybdopterin => Molybdoenzyme molybdenum cofactor. Adenylated molybdopterin + Molybdate <=> Molybdoenzyme molybdenum cofactor + AMP + H2O (R09735, EC 2.10.1.1). Catalysed by molybdopterin molybdotransferase: GYM46_14420.

Further reactions
- GTP => 2,5-Diamino-6-(5-phospho-D-ribosylamino)pyrimidin-4(3H)-one. GTP + 4 H2O <=> Formate + 2,5-Diamino-6-(5-phospho-D-ribosylamino)pyrimidin-4(3H)-one + 2 Orthophosphate (R00425, EC 3.5.4.25). Catalysed by 3,4-dihydroxy 2-butanone 4-phosphate synthase / GTP cyclohydrolase II: ribB (GYM46_16160).
- 7,8-Dihydroneopterin 3'-triphosphate => 6-Pyruvoyltetrahydropterin. 7,8-Dihydroneopterin 3'-triphosphate <=> 6-Pyruvoyltetrahydropterin + Triphosphate (R04286, EC 4.2.3.12). Catalysed by 6-pyruvoyltetrahydropterin/6-carboxytetrahydropterin synthase: GYM46_02540, GYM46_14225.
- 7,8-Dihydroneopterin => 7,8-Dihydroxanthopterin. 7,8-Dihydroneopterin + Oxygen <=> 7,8-Dihydroxanthopterin + Formate + Glycolaldehyde (R11037, EC 1.13.11.81). Catalysed by 7,8-dihydroneopterin aldolase/epimerase/oxygenase: folB.
- 7,8-Dihydroneopterin <=> 7,8-Dihydromonapterin (R11073, EC 5.1.99.8). Catalysed by 7,8-dihydroneopterin aldolase/epimerase/oxygenase: folB.
- Dihydrofolate <=> Folate. Dihydrofolate + NAD+ <=> Folate + NADH + H+ (R02235, EC 1.5.1.3). Catalysed by dihydrofolate reductase: GYM46_16210.
- Folate => Tetrahydrofolate. Tetrahydrofolate + 2 NAD+ <=> Folate + 2 NADH + 2 H+ (R00937, EC 1.5.1.3). Catalysed by dihydrofolate reductase: GYM46_16210.
- Tetrahydrofolate <=> THF-L-glutamate. ATP + Tetrahydrofolate + L-Glutamate <=> ADP + Orthophosphate + THF-L-glutamate (R00942, EC 6.3.2.17). Catalysed by dihydrofolate synthase / folylpolyglutamate synthase: GYM46_05835.
- Folate => Tetrahydrofolate. Tetrahydrofolate + 2 NADP+ <=> Folate + 2 NADPH + 2 H+ (R00940, EC 1.5.1.3). Catalysed by dihydrofolate reductase: GYM46_16210.
- Dihydrofolate <=> Folate. Dihydrofolate + NADP+ <=> Folate + NADPH + H+ (R02236, EC 1.5.1.3). Catalysed by dihydrofolate reductase: GYM46_16210.
- Tetrahydrobiopterin => 4a-Hydroxytetrahydrobiopterin. L-Phenylalanine + Tetrahydrobiopterin + Oxygen <=> L-Tyrosine + 4a-Hydroxytetrahydrobiopterin (R07211, EC 1.14.16.1). Catalysed by phenylalanine-4-hydroxylase: GYM46_02680.
- 4a-Hydroxytetrahydrobiopterin => Dihydrobiopterin. 4a-Hydroxytetrahydrobiopterin <=> Dihydrobiopterin + H2O (R04734, EC 4.2.1.96). Catalysed by 4a-hydroxytetrahydrobiopterin dehydratase: GYM46_06940.
- 7,8-Dihydrobiopterin => Tetrahydrobiopterin. Tetrahydrobiopterin + NADP+ <=> 7,8-Dihydrobiopterin + NADPH + H+ (R11765, EC 1.5.1.3). Catalysed by dihydrofolate reductase: GYM46_16210.
- Molybdoenzyme molybdenum cofactor => Guanylyl molybdenum cofactor. Molybdoenzyme molybdenum cofactor + GTP <=> Guanylyl molybdenum cofactor + Diphosphate (R11581, EC 2.7.7.77). Catalysed by molybdenum cofactor guanylyltransferase: GYM46_14325.
- Chorismate => 4-Amino-4-deoxychorismate. Chorismate + L-Glutamine <=> 4-Amino-4-deoxychorismate + L-Glutamate (R01716, EC 2.6.1.85). Catalysed by para-aminobenzoate synthetase component I: GYM46_06170.
- THF-polyglutamate <=> THF-polyglutamate. ATP + THF-polyglutamate(n) + L-Glutamate <=> ADP + Orthophosphate + THF-polyglutamate(n+1) (R04241, EC 6.3.2.17). Catalysed by dihydrofolate synthase / folylpolyglutamate synthase: GYM46_05835.

Compounds on the reference map, across all species
GTP; Tetrahydrofolate; 5-Phospho-alpha-D-ribose 1-diphosphate; 4-Hydroxybenzoate; Chorismate; Glycolaldehyde; Dihydrobiopterin; Tetrahydrobiopterin; Dihydrofolate; Folate; 4-Aminobenzoate; Sepiapterin; Dihydropteroate; 5,6,7,8-Tetrahydromethanopterin; 6-(Hydroxymethyl)-7,8-dihydropterin; 2,5-Diamino-6-(5-phospho-D-ribosylamino)pyrimidin-4(3H)-one; Pyrimidodiazepine; 7,8-Dihydrobiopterin; THF-polyglutamate; 6-Pyruvoyltetrahydropterin; 6-Lactoyl-5,6,7,8-tetrahydropterin; 6-Hydroxymethyl-7,8-dihydropterin diphosphate; 7,8-Dihydroneopterin; 7,8-Dihydroneopterin 3'-triphosphate; Formamidopyrimidine nucleoside triphosphate; 2,5-Diaminopyrimidine nucleoside triphosphate; Molybdopterin; Dihydroneopterin phosphate; Neopterin; 7,8-Dihydromethanopterin; 2,5-Diamino-6-(5'-triphosphoryl-3',4'-trihydroxy-2'-oxopentyl)-amino-4-oxopyrimidine; Biopterin; THF-L-glutamate; 4-Amino-4-deoxychorismate; 4a-Hydroxytetrahydrobiopterin; 7-Cyano-7-carbaguanine; 7-Aminomethyl-7-carbaguanine; Molybdoenzyme molybdenum cofactor; Precursor Z; Tetrahydrosarcinapterin; Adenylated molybdopterin; Guanylyl molybdenum cofactor; 6-Carboxy-5,6,7,8-tetrahydropterin; 7-Carboxy-7-carbaguanine; L-threo-Tetrahydrobiopterin; 4-(beta-D-Ribofuranosyl)aniline 5'-phosphate; N-[(7,8-Dihydropterin-6-yl)methyl]-4-(beta-D-ribofuranosyl)aniline 5'-phosphate; 7,8-Dihydroneopterin 2'-phosphate; 7,8-Dihydroneopterin 2',3'-cyclic phosphate; 5,6,7,8-Tetrahydromonapterin; 7,8-Dihydromonapterin; 7,8-Dihydroxanthopterin; 7,8-Dihydromonapterin 3'-triphosphate; 4-(beta-D-Ribofuranosyl)phenol 5'-phosphate; (8S)-3',8-Cyclo-7,8-dihydroguanosine 5'-triphosphate; Cytidylyl molybdenum cofactor; Thio-molybdenum cofactor; 6-(1'-Hydroxy-2'-oxopropyl)-tetrahydropterin

Modules complete in this genome
- Tetrahydrofolate biosynthesis, GTP => THF (M00126)
- Molybdenum cofactor biosynthesis, GTP => molybdenum cofactor (M00880)
- PreQ1 biosynthesis, GTP => 7-Aminomethyl-7-deazaguanine (M00988)

Related pathways
- Purine metabolism; Benzoate degradation; Phenylalanine, tyrosine and tryptophan biosynthesis; One carbon pool by folate; Methane metabolism
